PHAs Metabolism in Caballeronia glathei DSM 50014
Subsystem of EMBL GEMs Caballeronia glathei DSM 50014, a genome-scale metabolic model of Caballeronia glathei DSM 50014. It holds 24 reactions and 4 genes.
The model file names no subsystems; reactions are grouped by the subsystem or pathway that their identifiers have in BiGG, VMH, KEGG or MetaCyc, so a group may be only a fragment of its pathway.

1. 3 Hydroxyacyl ACPCoA Transacylase
   (R)-3-Hydroxydecanoyl-[acyl-carrier protein] + CoA <-> Acyl carrier protein + (R)-Hydroxydecanoyl-CoA  (cytosol)

2. 3 Hydroxyacyl ACPCoA Transacylase
   (R)-3-Hydroxydodecanoyl-[acyl-carrier protein] + CoA <-> Acyl carrier protein + (R)-3-Hydroxydodecanoyl-CoA  (cytosol)

3. 3 Hydroxyacyl ACPCoA Transacylase
   (R)-3-Hydroxytetradecanoyl-[acyl-carrier protein] + CoA <-> Acyl carrier protein + (R)-3-hydroxytetradecanoyl-coa  (cytosol)

4. 3 Hydroxyacyl ACPCoA Transacylase
   (R)-3-Hydroxyhexanoyl-[acyl-carrier protein] + CoA <-> Acyl carrier protein + (R)-Hydroxyhexanoyl-CoA  (cytosol)

5. 3 Hydroxyacyl ACPCoA Transacylase
   (R)-3-Hydroxyoctanoyl-[acyl-carrier protein] + CoA <-> Acyl carrier protein + (R)-Hydroxyoctanoyl-CoA  (cytosol)

6. PHAPC80
   (R)-Hydroxyoctanoyl-CoA + Medium-chain length Polyhydroxyalkanoate growing. -> CoA + C8:0-Medium-chain length Polyhydroxyalkanoate.  (cytosol)
   Genes: WP_035927001.1 or WP_051672494.1

7. DPHAPC80
   CoA + C8:0-Medium-chain length Polyhydroxyalkanoate. -> (R)-Hydroxyoctanoyl-CoA + Medium-chain length Polyhydroxyalkanoate growing.  (cytosol)
   Genes: WP_035942815.1

8. 3R  3 Hydroxyacyl CoANADP oxidoreductase, EC 1.1.1.36
   3-Oxooctanoyl-CoA + H+ + NADPH <-> NADP+ + (R)-Hydroxyoctanoyl-CoA  (cytosol)
   Genes: WP_035925414.1

9. PHAPC100
   (R)-Hydroxydecanoyl-CoA + Medium-chain length Polyhydroxyalkanoate growing. -> CoA + C10:0-Medium-chain length Polyhydroxyalkanoate.  (cytosol)
   Genes: WP_035927001.1 or WP_051672494.1

10. DPHAPC100
   CoA + C10:0-Medium-chain length Polyhydroxyalkanoate. -> (R)-Hydroxydecanoyl-CoA + Medium-chain length Polyhydroxyalkanoate growing.  (cytosol)
   Genes: WP_035942815.1

11. 3R  3 Hydroxyacyl CoANADP oxidoreductase, EC 1.1.1.36
   3-Oxodecanoyl-CoA + H+ + NADPH <-> NADP+ + (R)-Hydroxydecanoyl-CoA  (cytosol)
   Genes: WP_035925414.1

12. PHAPC120
   (R)-3-Hydroxydodecanoyl-CoA + Medium-chain length Polyhydroxyalkanoate growing. -> CoA + C12:0-Medium-chain length Polyhydroxyalkanoate.  (cytosol)
   Genes: WP_035927001.1 or WP_051672494.1

13. DPHAPC120
   CoA + C12:0-Medium-chain length Polyhydroxyalkanoate. -> (R)-3-Hydroxydodecanoyl-CoA + Medium-chain length Polyhydroxyalkanoate growing.  (cytosol)
   Genes: WP_035942815.1

14. R  Hydroxyacyl CoANADP oxidoreductase
   3-Oxododecanoyl-CoA + H+ + NADPH <-> NADP+ + (R)-3-Hydroxydodecanoyl-CoA  (cytosol)
   Genes: WP_035925414.1

15. PHAPC121
   (R)-Hydroxydodecanoyl-5-en-CoA + Medium-chain length Polyhydroxyalkanoate growing. -> CoA + C12:1-Medium-chain length Polyhydroxyalkanoate.  (cytosol)
   Genes: WP_035927001.1 or WP_051672494.1

16. DPHAPC121
   CoA + C12:1-Medium-chain length Polyhydroxyalkanoate. -> (R)-Hydroxydodecanoyl-5-en-CoA + Medium-chain length Polyhydroxyalkanoate growing.  (cytosol)
   Genes: WP_035942815.1

17. PHAPC140
   (R)-3-hydroxytetradecanoyl-coa + Medium-chain length Polyhydroxyalkanoate growing. -> CoA + C14:0-Medium-chain length Polyhydroxyalkanoate.  (cytosol)
   Genes: WP_035927001.1 or WP_051672494.1

18. DPHAPC140
   CoA + C14:0-Medium-chain length Polyhydroxyalkanoate. -> (R)-3-hydroxytetradecanoyl-coa + Medium-chain length Polyhydroxyalkanoate growing.  (cytosol)
   Genes: WP_035942815.1

19. 3R  3 Hydroxyacyl CoANADP oxidoreductase, EC 1.1.1.36
   3-Oxotetradecanoyl-CoA + H+ + NADPH <-> NADP+ + (R)-3-hydroxytetradecanoyl-coa  (cytosol)
   Genes: WP_035925414.1

20. PHAPC141
   (R)-3-hydroxy-cis-myristol-7-eoyl-CoA + Medium-chain length Polyhydroxyalkanoate growing. -> CoA + C14:1-Medium-chain length Polyhydroxyalkanoate.  (cytosol)
   Genes: WP_035927001.1 or WP_051672494.1

21. DPHAPC141
   CoA + C14:1-Medium-chain length Polyhydroxyalkanoate. -> (R)-3-hydroxy-cis-myristol-7-eoyl-CoA + Medium-chain length Polyhydroxyalkanoate growing.  (cytosol)
   Genes: WP_035942815.1

22. PHAPC60
   (R)-Hydroxyhexanoyl-CoA + Medium-chain length Polyhydroxyalkanoate growing. -> CoA + C6:0-Medium-chain length Polyhydroxyalkanoate  (cytosol)
   Genes: WP_035927001.1 or WP_051672494.1

23. DPHAPC60
   CoA + C6:0-Medium-chain length Polyhydroxyalkanoate -> (R)-Hydroxyhexanoyl-CoA + Medium-chain length Polyhydroxyalkanoate growing.  (cytosol)
   Genes: WP_035942815.1

24. 3R  3 Hydroxyacyl CoANADP oxidoreductase, EC 1.1.1.36
   3-Oxohexanoyl-CoA + H+ + NADPH <-> NADP+ + (R)-Hydroxyhexanoyl-CoA  (cytosol)
   Genes: WP_035925414.1